Protein homeostasis > autophagy > phagophore expansion > ATG8/12-activating E1 protein (ATG7)
Chlamydomonas reinhardtii, MapMan bin assignment (PLAZA 5.0)

Identifier: 19.3.3.2
Parent bin: Protein homeostasis > autophagy > phagophore expansion

Genes assigned to this bin (1):
- CHLRE_03g165215v5 (uncharacterized protein)
